Organism: Malus domestica
Source: MdomesticaCyc enzyme list, placed on PMN pathways by enzyme name (computationally predicted pathway/genome database)

Steps:
1. D-ribulose 5-phosphate => aldehydo-D-arabinose 5-phosphate (EC 5.3.1.13)
   enzyme: D-arabinose 5-phosphate isomerase, encoded by MD05G1195500, MD10G1182800
2. aldehydo-D-arabinose 5-phosphate <=> D-arabinofuranose 5-phosphate (spontaneous)
3. D-arabinofuranose 5-phosphate + H2O + phosphoenolpyruvate => 3-deoxy-D-manno-octulosonate 8-phosphate + phosphate (EC 2.5.1.55)
   enzyme: 3-deoxy-D-manno-octulosonate 8-phosphate synthase, encoded by MD05G1236400, MD10G1213400
4. 3-deoxy-D-manno-octulosonate 8-phosphate + H2O => 3-deoxy-α-D-manno-2-octulosonate + phosphate (EC 3.1.3.45)
   no enzyme is linked to this step in the database
5. 3-deoxy-α-D-manno-2-octulosonate + CTP => CMP-3-deoxy-β-D-manno-octulosonate + diphosphate (EC 2.7.7.38)
   enzyme: 3-deoxy-manno-octulosonate cytidylyltransferase, encoded by MD03G1226400, MD11G1244700

Genes (6): MD05G1195500, MD10G1182800, MD05G1236400, MD10G1213400, MD03G1226400, MD11G1244700

Pathway name: CMP-3-deoxy-D-manno-octulosonate biosynthesis

Identifier: PWY-1269
Synonyms: CMP-Kdo biosynthesis I
Pathway class: CMP-3-deoxy-D-manno-octulosonate Biosynthesis
Linked pathways: CMP-3-deoxy-β-D-manno-octulosonate -> Kdo transfer to lipid IVA I
Evidence in the reference record: experimental

Summary (from the reference record of this pathway):
This pathway is almost identical to CMP-KDO biosynthesis II (from D-arabinose 5-phosphate), were it not for the first step (D-arabinose 5-phosphate ← D-ribulose 5-phosphate) which has not been shown to exist in plants yet. The existence of a potential arabinose 5-phosphate isomerase has however been postulated, and a gene sharing sequence homology with the E. coli gene (kdsD) encoding this enzyme has been brought forward [PMID 15070398].
